Organism: Sediminibacillus dalangtanensis DP4-553-S, genome GCF_017792025.1 (Bacilli); 8 of 9 orthologous groups of one pathway present.

- FolE2, GTP cyclohydrolase II (COG1469; EC 3.5.4.16): ERJ70_RS09595 (WP_209368878.1, 309 aa)
- NIF3, GTP cyclohydrolase II (COG0327; EC 3.5.4.16): ERJ70_RS03535 (WP_209367196.1, 264 aa), ERJ70_RS11510 (WP_209369327.1, 370 aa)
- PhoA, Alkaline phosphatase (COG1785; EC 3.1.3.1): ERJ70_RS05250 (WP_245208186.1, 446 aa), ERJ70_RS15550 (WP_309507066.1, 511 aa)
- FolB, Dihydroneopterin aldolase (COG1539; EC 4.1.2.25): ERJ70_RS19710 (WP_209366400.1, 121 aa)
- FolK, 7,8-dihydro-6-hydroxymethylpterin-pyrophosphokinase (COG0801; EC 2.7.6.3): ERJ70_RS19715 (WP_209366401.1, 170 aa)
- FolP, Dihydropteroate synthase (COG0294; EC 2.5.1.15): ERJ70_RS19705 (WP_209366399.1, 279 aa)
- FolC, Folylpolyglutamate synthase/Dihydrofolate synthase (COG0285; EC 6.3.2.12;EC 6.3.2.17): ERJ70_RS12210 (WP_209365131.1, 433 aa)
- FolA, Dihydrofolate reductase (COG0262; EC 1.5.1.3): ERJ70_RS02280 (WP_209366875.1, 202 aa), ERJ70_RS10070 (WP_209368997.1, 166 aa), ERJ70_RS14055 (WP_209365447.1, 188 aa)
Not found in this genome: FolE (COG0302)

Pathway or system: Folate biosynthesis.
